Transport in Nocardiopsis xinjiangensis YIM 90004
Subsystem of EMBL GEMs Nocardiopsis xinjiangensis YIM 90004, a genome-scale metabolic model of Nocardiopsis xinjiangensis YIM 90004. It holds 94 reactions and 83 genes.
The model file names no subsystems; reactions are grouped by the subsystem or pathway that their identifiers have in BiGG, VMH, KEGG or MetaCyc, so a group may be only a fragment of its pathway.

1. 2 Phosphoglycolate transport inout via proton symport
   H+ [extracellular space] + 2-Phosphoglycolate [extracellular space] ⇌ 2-Phosphoglycolate [cytosol] + H+ [cytosol]

2. 5 Methylthio D ribose transport inout via proton symport
   5-Methylthio-D-ribose [extracellular space] + H+ [extracellular space] ⇌ 5-Methylthio-D-ribose [cytosol] + H+ [cytosol]

3. L arabinitol transport via passive diffusion
   L Arabinitol [extracellular space] ⇌ L Arabinitol [cytosol]

4. ACYSBMNt
   Acetyl-cystine-bimane [cytosol] ⇌ Acetyl-cystine-bimane [extracellular space]

5. L aspartate reversible transport via proton symport
   L-Aspartate [extracellular space] + H+ [extracellular space] ⇌ L-Aspartate [cytosol] + H+ [cytosol]
   Genes: WP_026126567.1

6. Beta Alanine transport in via proton symport
   Beta-Alanine [extracellular space] + H+ [extracellular space] → Beta-Alanine [cytosol] + H+ [cytosol]
   Genes: WP_017607752.1

7. BMNt
   Bimane [cytosol] ⇌ Bimane [extracellular space]

8. Cadmium transport out via ABC system, EC 3.6.3.46
   ATP [cytosol] + Cadmium [cytosol] + H2O [cytosol] → ADP [cytosol] + H+ [cytosol] + Phosphate [cytosol] + Cadmium [extracellular space]
   Genes: WP_026126542.1

9. Cadminum transport out via antiport
   Cadmium [cytosol] + H+ [extracellular space] + Potassium [extracellular space] → H+ [cytosol] + Potassium [cytosol] + Cadmium [extracellular space]
   Genes: WP_017609604.1

10. Oligo-cellulose (6) transport via ABC system
   ATP [cytosol] + H2O [cytosol] + Cellulose (n=6 repeating units) [extracellular space] → ADP [cytosol] + H+ [cytosol] + Phosphate [cytosol] + Cellulose (n=6 repeating units) [cytosol]
   Genes: WP_017608402.1 and WP_017608403.1 and WP_017608404.1 and WP_017608405.1 and WP_033352892.1

11. Oligo-cellulose transport via ABC system
   ATP [cytosol] + H2O [cytosol] + Cellulose (n=4 repeating units) [extracellular space] → ADP [cytosol] + H+ [cytosol] + Phosphate [cytosol] + Cellulose (n=4 repeating units) [cytosol]
   Genes: WP_017608402.1 and WP_017608403.1 and WP_017608404.1 and WP_017608405.1 and WP_033352892.1

12. Cellobiose transport via ATP transporter
   ATP [cytosol] + H2O [cytosol] + Cellobiose [extracellular space] → ADP [cytosol] + H+ [cytosol] + Phosphate [cytosol] + Cellobiose [cytosol]
   Genes: WP_017608402.1 and WP_017608403.1 and WP_017608404.1 and WP_017608405.1 and WP_033352892.1

13. Choline transport via ABC system
   ATP [cytosol] + H2O [cytosol] + Choline [extracellular space] → ADP [cytosol] + Choline [cytosol] + H+ [cytosol] + Phosphate [cytosol]
   Genes: WP_017610784.1 and WP_017610785.1 and WP_017610786.1 and WP_017610787.1

14. Choline sulfate transport in via ABC system
   ATP [cytosol] + H2O [cytosol] + Choline sulfate [extracellular space] → ADP [cytosol] + H+ [cytosol] + Phosphate [cytosol] + Choline sulfate [cytosol]

15. Citrate transport in via Mg complex
   Citrate [extracellular space] + H+ [extracellular space] + Magnesium [extracellular space] → Citrate [cytosol] + H+ [cytosol] + Magnesium [cytosol]
   Genes: WP_017608583.1

16. Citrate transport in via Mn complex
   Citrate [extracellular space] + H+ [extracellular space] + Mn2+ [extracellular space] → Citrate [cytosol] + H+ [cytosol] + Mn2+ [cytosol]
   Genes: WP_017608583.1

17. Citrate transport in via Ni complex
   Citrate [extracellular space] + H+ [extracellular space] + Nickel [extracellular space] → Citrate [cytosol] + H+ [cytosol] + Nickel [cytosol]
   Genes: WP_017608583.1

18. Cytidine transport in via proton symport
   Cytidine [extracellular space] + H+ [extracellular space] → Cytidine [cytosol] + H+ [cytosol]

19. Diacetyl transport out via proton antiport
   H+ [extracellular space] + Diacetyl [cytosol] → H+ [cytosol] + Diacetyl [extracellular space]

20. D-alanine transport via proton symport
   D-Alanine [extracellular space] + H+ [extracellular space] ⇌ D-Alanine [cytosol] + H+ [cytosol]
   Genes: WP_017610435.1 or WP_017611288.1

21. D-serine transport via proton symport
   H+ [extracellular space] + D-Serine [extracellular space] ⇌ H+ [cytosol] + D-Serine [cytosol]
   Genes: WP_017611288.1

22. Iron (II) transport via ABC system
   ATP [cytosol] + H2O [cytosol] + Fe2+ [extracellular space] → ADP [cytosol] + Fe2+ [cytosol] + H+ [cytosol] + Phosphate [cytosol]
   Genes: WP_017607177.1 and WP_017609808.1

23. Iron (III) transport via ABC system, EC 3.6.3.30
   ATP [cytosol] + H2O [cytosol] + Fe3+ [extracellular space] → ADP [cytosol] + Fe3+ [cytosol] + H+ [cytosol] + Phosphate [cytosol]
   Genes: WP_017607177.1 and WP_017609808.1

24. D-fructose transport via PEP:Pyr PTS
   Phosphoenolpyruvate [cytosol] + D-Fructose [extracellular space] → D-Fructose 1-phosphate [cytosol] + Pyruvate [cytosol]
   Genes: WP_017609976.1 or WP_017609977.1 or (WP_017609975.1 and WP_017609976.1)

25. Fumarate reversible transport via symport
   Fumarate [extracellular space] + H+ [extracellular space] ⇌ Fumarate [cytosol] + H+ [cytosol]
   Genes: WP_017607776.1

26. D-galactonate transport via proton symport, reversible
   D-Galactonate [extracellular space] + H+ [extracellular space] ⇌ D-Galactonate [cytosol] + H+ [cytosol]

27. D galactose transport in via proton symport
   D-Galactose [extracellular space] + H+ [extracellular space] → D-Galactose [cytosol] + H+ [cytosol]
   Genes: WP_083917912.1

28. D-galacturonate transport via proton symport, reversible
   D-Galacturonate [extracellular space] + H+ [extracellular space] ⇌ D-Galacturonate [cytosol] + H+ [cytosol]
   Genes: WP_026126843.1

29. D-glucose transport via ABC system, EC 3.6.3.17
   ATP [cytosol] + H2O [cytosol] + D-Glucose [extracellular space] → ADP [cytosol] + D-Glucose [cytosol] + H+ [cytosol] + Phosphate [cytosol]
   Genes: WP_017608447.1 and WP_017610073.1 and WP_026127016.1

30. D gluconate transport via proton symport
   H+ [extracellular space] + D Gluconate [extracellular space] → H+ [cytosol] + D Gluconate [cytosol]
   Genes: WP_017608413.1

31. D-gluconate transport via proton symport, reversible
   D-Gluconate [extracellular space] + H+ [extracellular space] ⇌ D-Gluconate [cytosol] + H+ [cytosol]
   Genes: WP_017608413.1

32. D-glucose transport via PEP:Pyr PTS
   Phosphoenolpyruvate [cytosol] + D-Glucose [extracellular space] → D-Glucose 6-phosphate [cytosol] + Pyruvate [cytosol]
   Genes: WP_017608337.1 and WP_017608338.1

33. D-glucuronate transport via proton symport, reversible
   D-Glucuronate [extracellular space] + H+ [extracellular space] ⇌ D-Glucuronate [cytosol] + H+ [cytosol]
   Genes: WP_026126843.1

34. L-glutamate transport via ABC system, EC 3.6.3.21
   ATP [cytosol] + H2O [cytosol] + L-Glutamate [extracellular space] → ADP [cytosol] + L-Glutamate [cytosol] + H+ [cytosol] + Phosphate [cytosol]
   Genes: WP_017608375.1 and WP_017610121.1

35. L glutamate transport via proton symport  reversible
   L-Glutamate [extracellular space] + H+ [extracellular space] ⇌ L-Glutamate [cytosol] + H+ [cytosol]
   Genes: WP_017608165.1 or WP_026126567.1

36. Glucan transport via ATP transporter
   ATP [cytosol] + H2O [cytosol] + Beta-1,3/1,4-glucan (Barley, n=6, Glc beta1->3,4 Glc) [extracellular space] → ADP [cytosol] + H+ [cytosol] + Phosphate [cytosol] + Beta-1,3/1,4-glucan (Barley, n=6, Glc beta1->3,4 Glc) [cytosol]

37. Glucan transport via ATP transporter
   ATP [cytosol] + H2O [cytosol] + Beta-1,3/1,4-glucan (Barley, n=4, Glc beta1->3,4 Glc) [extracellular space] → ADP [cytosol] + H+ [cytosol] + Phosphate [cytosol] + Beta-1,3/1,4-glucan (Barley, n=4, Glc beta1->3,4 Glc) [cytosol]

38. Na+/glutamate symport
   L-Glutamate [extracellular space] + Sodium [extracellular space] → L-Glutamate [cytosol] + Sodium [cytosol]
   Genes: WP_017608165.1 or WP_026126567.1

39. Glycine betaine transport via ABC system
   ATP [cytosol] + H2O [cytosol] + Glycine betaine [extracellular space] → ADP [cytosol] + Glycine betaine [cytosol] + H+ [cytosol] + Phosphate [cytosol]
   Genes: (WP_017607397.1 and WP_017607398.1 and WP_033353199.1) or (WP_017607397.1 and WP_026126510.1 and WP_026126832.1) or (WP_017610784.1 and WP_017610785.1 and WP_017610786.1 and WP_017610787.1)

40. Glycine betaine transport via proton symport, reversible
   Glycine betaine [extracellular space] + H+ [extracellular space] ⇌ Glycine betaine [cytosol] + H+ [cytosol]
   Genes: WP_017607915.1 or WP_083917956.1

41. Glycogen transport in
   Glycogen [extracellular space] → Glycogen [cytosol]

42. Glycerol transport via uniport (facilitated diffusion)
   Glycerol [extracellular space] → Glycerol [cytosol]
   Genes: WP_017608407.1

43. Hexadecanoate transport via proton symport
   H+ [periplasm] + Hexadecanoate (n-C16:0) [periplasm] → H+ [cytosol] + Hexadecanoate (n-C16:0) [cytosol]
   Genes: WP_017610827.1

44. Hexanesulfonate transport via ABC system
   ATP [cytosol] + H2O [cytosol] + Hexanesulfonate [extracellular space] → ADP [cytosol] + H+ [cytosol] + Phosphate [cytosol] + Hexanesulfonate [cytosol]

45. Mercury transport
   Hg2+ [extracellular space] ⇌ Hg2+ [cytosol]
   Genes: WP_017607298.1

46. Isocitrate transport in via Mg complex
   H+ [extracellular space] + Magnesium [extracellular space] + Isocitrate [extracellular space] → H+ [cytosol] + Isocitrate [cytosol] + Magnesium [cytosol]
   Genes: WP_017608583.1

47. L isoleucine reversible transport via proton symport
   H+ [extracellular space] + L-Isoleucine [extracellular space] ⇌ H+ [cytosol] + L-Isoleucine [cytosol]
   Genes: WP_017609934.1 and WP_017609935.1

48. Inositol transport in via proton symport
   H+ [extracellular space] + Myo-Inositol [extracellular space] ⇌ H+ [cytosol] + Myo-Inositol [cytosol]

49. Lactose transport via ABC system (import)
   ATP [cytosol] + H2O [cytosol] + Lactose [extracellular space] → ADP [cytosol] + H+ [cytosol] + Lactose [cytosol] + Phosphate [cytosol]
   Genes: WP_017607895.1 and WP_017607896.1 and WP_026126597.1

50. L leucine reversible transport via proton symport
   H+ [extracellular space] + L-Leucine [extracellular space] ⇌ H+ [cytosol] + L-Leucine [cytosol]
   Genes: WP_017609934.1 and WP_017609935.1

51. Laminoribiose transport via ABC-transporter
   ATP [cytosol] + H2O [cytosol] + Laminaribiose [extracellular space] → ADP [cytosol] + H+ [cytosol] + Phosphate [cytosol] + Laminaribiose [cytosol]

52. L lysine transport out via proton antiport reversible
   L-Lysine [cytosol] + H+ [extracellular space] → H+ [cytosol] + L-Lysine [extracellular space]
   Genes: WP_026126697.1

53. L malate reversible transport via proton symport
   H+ [extracellular space] + L-Malate [extracellular space] ⇌ H+ [cytosol] + L-Malate [cytosol]
   Genes: WP_017607776.1

54. Malate transport via diffusion (periplasm to cytosol)
   H+ [periplasm] + L-Malate [periplasm] ⇌ H+ [cytosol] + L-Malate [cytosol]

55. Maltose transport via ABC system, EC 3.6.3.19
   ATP [cytosol] + H2O [cytosol] + Maltose [extracellular space] → ADP [cytosol] + H+ [cytosol] + Maltose [cytosol] + Phosphate [cytosol]
   Genes: (WP_017607562.1 and WP_017607563.1 and WP_017610637.1) or (WP_017608447.1 and WP_017610073.1 and WP_026127016.1)

56. MALTHPabc
   ATP [cytosol] + H2O [cytosol] + Maltoheptaose [extracellular space] → ADP [cytosol] + H+ [cytosol] + Maltoheptaose [cytosol] + Phosphate [cytosol]
   Genes: WP_017608447.1 and WP_017610073.1 and WP_026127016.1

57. Mannobiose transport via ABC transporter
   ATP [cytosol] + H2O [cytosol] + Mannobiose (beta-1,4) [extracellular space] → ADP [cytosol] + H+ [cytosol] + Phosphate [cytosol] + Mannobiose (beta-1,4) [cytosol]
   Genes: WP_017608402.1 and WP_017608403.1 and WP_017608404.1 and WP_017608405.1 and WP_033352892.1

58. Mannotriose transport via ABC transporter
   ATP [cytosol] + H2O [cytosol] + Mannotriose (beta-1,4) [extracellular space] → ADP [cytosol] + H+ [cytosol] + Phosphate [cytosol] + Mannotriose (beta-1,4) [cytosol]
   Genes: WP_017608402.1 and WP_017608403.1 and WP_017608404.1 and WP_017608405.1 and WP_033352892.1

59. Mannotetraose transport via ABC transporter
   ATP [cytosol] + H2O [cytosol] + Mannotetraose [extracellular space] → ADP [cytosol] + H+ [cytosol] + Phosphate [cytosol] + Mannotetraose [cytosol]
   Genes: WP_017608402.1 and WP_017608403.1 and WP_017608404.1 and WP_017608405.1 and WP_033352892.1

60. L-methionine transport via ABC system
   ATP [cytosol] + H2O [cytosol] + L-Methionine [extracellular space] → ADP [cytosol] + H+ [cytosol] + L-Methionine [cytosol] + Phosphate [cytosol]
   Genes: WP_017608111.1 and WP_017608766.1 and WP_088177542.1

61. Magnesium transport in/out via permease (no H+)
   Magnesium [extracellular space] → Magnesium [cytosol]
   Genes: WP_017608876.1 or WP_026127192.1

62. Manganese transport via ABC system, EC 3.6.3.35
   ATP [cytosol] + H2O [cytosol] + Mn2+ [extracellular space] → ADP [cytosol] + H+ [cytosol] + Mn2+ [cytosol] + Phosphate [cytosol]
   Genes: WP_017610913.1 and WP_017610914.1

63. Manganese transport in via proton symport
   H+ [extracellular space] + Mn2+ [extracellular space] → H+ [cytosol] + Mn2+ [cytosol]
   Genes: WP_017607865.1

64. Nitrate transport in via proton symport
   Nitrate [cytosol] + H+ [extracellular space] → H+ [cytosol] + Nitrate [extracellular space]

65. O-antigen unit (O5) translocase
   H+ [periplasm] + Undecaprenyl diphosphate galactose-rhamnose-mannose-abequose-acetyl [cytosol] → H+ [cytosol] + Undecaprenyl diphosphate galactose-rhamnose-mannose-abequose-acetyl [periplasm]

66. O-antigen unit (O5) translocase
   Undecaprenyl diphosphate galactose-rhamnose-mannose-abequose-acetyl [periplasm] → Undecaprenyl diphosphate galactose-rhamnose-mannose-abequose-acetyl [extracellular space]

67. Pdima translocase
   Phthiocerol dimycocerosate A (Mtb) [cytosol] → Phthiocerol dimycocerosate A (Mtb) [extracellular space]

68. Phosphate transport via ABC system, EC 3.6.3.27
   ATP [cytosol] + H2O [cytosol] + Phosphate [extracellular space] → ADP [cytosol] + H+ [cytosol] + 2 Phosphate [cytosol]
   Genes: WP_017609105.1 or WP_017609246.1

69. L-proline transport via ABC system
   ATP [cytosol] + H2O [cytosol] + L-Proline [extracellular space] → ADP [cytosol] + H+ [cytosol] + Phosphate [cytosol] + L-Proline [cytosol]
   Genes: (WP_017607397.1 and WP_026126510.1 and WP_026126832.1) or (WP_017610784.1 and WP_017610785.1 and WP_017610786.1 and WP_017610787.1)

70. Raffinose transport in via proton symport
   H+ [extracellular space] + Raffinose [extracellular space] → H+ [cytosol] + Raffinose [cytosol]

71. D-ribose transport via ABC system, EC 3.6.3.17
   ATP [cytosol] + H2O [cytosol] + D-Ribose [extracellular space] → ADP [cytosol] + H+ [cytosol] + Phosphate [cytosol] + D-Ribose [cytosol]
   Genes: WP_017608447.1 and WP_017610073.1 and WP_026127016.1

72. L-serine transport via ABC system (periplasm)
   ATP [cytosol] + H2O [cytosol] + L-Serine [periplasm] → ADP [cytosol] + H+ [cytosol] + Phosphate [cytosol] + L-Serine [cytosol]
   Genes: WP_017607975.1 and WP_017607977.1 and WP_017607978.1 and WP_026126612.1 and WP_033352745.1

73. SKMt2
   H+ [extracellular space] + Shikimate [extracellular space] ⇌ H+ [cytosol] + Shikimate [cytosol]
   Genes: WP_017609461.1

74. Sulfate transport in via proton symport
   H+ [extracellular space] + Sulfate [extracellular space] → H+ [cytosol] + Sulfate [cytosol]
   Genes: WP_017608819.1 or WP_017610733.1

75. Sulfur diffusion
   Sulfur [extracellular space] ⇌ Sulfur [cytosol]
   Genes: none (spontaneous)

76. L threonine reversible transport via proton symport
   H+ [extracellular space] + L-Threonine [extracellular space] ⇌ H+ [cytosol] + L-Threonine [cytosol]
   Genes: WP_017608483.1

77. Trehalose  transport via ABC system
   ATP [cytosol] + H2O [cytosol] + Trehalose [extracellular space] → ADP [cytosol] + H+ [cytosol] + Phosphate [cytosol] + Trehalose [cytosol]
   Genes: WP_017608447.1 and WP_017610073.1 and WP_026127016.1

78. Urate permease
   H+ [extracellular space] + Urate [extracellular space] ⇌ H+ [cytosol] + Urate [cytosol]
   Genes: WP_017610476.1

79. L valine reversible transport via proton symport
   H+ [extracellular space] + L-Valine [extracellular space] ⇌ H+ [cytosol] + L-Valine [cytosol]
   Genes: WP_017609934.1 and WP_017609935.1

80. Xanthine transport in via proton symport
   H+ [extracellular space] + Xanthine [extracellular space] → H+ [cytosol] + Xanthine [cytosol]
   Genes: WP_017610476.1

81. Xylotriose ABC transport
   ATP [cytosol] + H2O [cytosol] + Xylotriose [extracellular space] → ADP [cytosol] + H+ [cytosol] + Phosphate [cytosol] + Xylotriose [cytosol]

82. D-xylose transport via ABC system
   ATP [cytosol] + H2O [cytosol] + D-Xylose [extracellular space] → ADP [cytosol] + H+ [cytosol] + Phosphate [cytosol] + D-Xylose [cytosol]
   Genes: (WP_017608145.1 and WP_017608146.1 and WP_017610391.1) or (WP_017608447.1 and WP_017610073.1 and WP_026127016.1)

83. Xylobiose ABC transport
   ATP [cytosol] + H2O [cytosol] + Xylobiose [extracellular space] → ADP [cytosol] + H+ [cytosol] + Phosphate [cytosol] + Xylobiose [cytosol]

84. D-xylose transport in via proton symport
   H+ [extracellular space] + D-Xylose [extracellular space] → H+ [cytosol] + D-Xylose [cytosol]
   Genes: WP_017611217.1

85. Calcium efflux  via ABC system, EC 3.6.3, 3.6.3.8
   ATP [cytosol] + Calcium [cytosol] + H2O [cytosol] → ADP [cytosol] + H+ [cytosol] + Phosphate [cytosol] + Calcium [extracellular space]
   Genes: WP_017608444.1

86. Citrate transport in via Ca complex
   Calcium [extracellular space] + Citrate [extracellular space] + H+ [extracellular space] → Calcium [cytosol] + Citrate [cytosol] + H+ [cytosol]
   Genes: WP_017608583.1

87. Citrate transport in via Co complex
   Citrate [extracellular space] + Co2+ [extracellular space] + H+ [extracellular space] → Citrate [cytosol] + Co2+ [cytosol] + H+ [cytosol]
   Genes: WP_017608583.1

88. Cobalt (Co+2) transport via diffusion (extracellular to cytoplasm)
   Co2+ [cytosol] ⇌ Co2+ [extracellular space]
   Genes: WP_026127192.1

89. Cobalt transport via ABC system
   ATP [cytosol] + H2O [cytosol] + Co2+ [extracellular space] → ADP [cytosol] + Co2+ [cytosol] + H+ [cytosol] + Phosphate [cytosol]
   Genes: WP_017611046.1 and WP_051043180.1

90. Citrate transport in via Zn complex
   Citrate [extracellular space] + H+ [extracellular space] + Zinc [extracellular space] → Citrate [cytosol] + H+ [cytosol] + Zinc [cytosol]
   Genes: WP_017608583.1

91. Zinc transport out via antiport
   Zinc [cytosol] + H+ [extracellular space] + Potassium [extracellular space] → H+ [cytosol] + Potassium [cytosol] + Zinc [extracellular space]
   Genes: WP_017609604.1

92. Zinc transport via ABC system, EC 3.6.3.5
   ATP [cytosol] + H2O [cytosol] + Zinc [extracellular space] → ADP [cytosol] + H+ [cytosol] + Phosphate [cytosol] + Zinc [cytosol]
   Genes: (WP_017610913.1 and WP_017610914.1) or (WP_017610629.1 and WP_017610913.1 and WP_026126921.1)

93. Copper transport via ABC system, EC 3.6.3.4
   ATP [cytosol] + H2O [cytosol] + Cu2+ [extracellular space] → ADP [cytosol] + Cu2+ [cytosol] + H+ [cytosol] + Phosphate [cytosol]
   Genes: WP_017607296.1

94. Copper export via ATPase, EC 3.6.3.4
   ATP [cytosol] + Cu2+ [cytosol] + H2O [cytosol] → ADP [cytosol] + H+ [cytosol] + Phosphate [cytosol] + Cu2+ [extracellular space]
   Genes: WP_017607296.1 or WP_033353280.1